One subsystem of Caloranaerobacter_azorensis_H53214_SEED_model (LuisSoares/MMinte), a genome-scale metabolic model of Caloranaerobacter azorensis H53214: 3 reactions and 3 genes.
The model file names no subsystems; reactions are grouped by the subsystem or pathway that their identifiers have in BiGG, VMH, KEGG or MetaCyc, so a group may be only a fragment of its pathway.

reaction | equation | compartment | EC | gene rule | PMID
2-Isopentenyl-diphosphate:AMP delta2-isopentenyltransferase | AMP + DMAPP <-> PPi + Isopentenyl-AMP | cytosol_0 | 2.5.1.27 | RefSeq.1156417.3.AZTB01000005.CDS.35522.36028.rev | -
2-Isopentenyl-diphosphate:ATP delta2-isopentenyltransferase | ATP + DMAPP <-> PPi + H+ + Isopentenyl-ATP | cytosol_0 | 2.5.1.-, 2.5.1.112 | fig|1156417.3.peg.1682 or RefSeq.1156417.3.AZTB01000043.CDS.17019.17810.fwd | -
2-Isopentenyl-diphosphate:ADP delta2-isopentenyltransferase | ADP + DMAPP <-> PPi + H+ + Isopentenyl-ADP | cytosol_0 | 2.5.1.-, 2.5.1.112 | fig|1156417.3.peg.1682 or RefSeq.1156417.3.AZTB01000043.CDS.17019.17810.fwd | -

Subsystem: Zeatin biosynthesis